Alpha-ribazole biosynthesis in Acrocarpospora corrugata

Class: Nucleoside biosynthesis. Proteins placed by automatic annotation (unreviewed entries).

Sub-pathway: alpha-ribazole from 5,6-dimethylbenzimidazole
Step 1 of 2: nicotinate-nucleotide--dimethylbenzimidazole phosphoribosyltransferase (EC 2.4.2.21). Genes: cobT (Acor_18680, A0A5M3VSS0)
  5,6-dimethylbenzimidazole + nicotinate beta-D-ribonucleotide = alpha-ribazole 5'-phosphate + nicotinate + H(+) [RHEA:11196]
